Urate degradation in Duganella guangzhouensis

Class: Purine metabolism. Proteins placed by automatic annotation (unreviewed entries).

Other members. Genes: GJ699_16150 (A0A6I2L4I0)
